Neisseria gonorrhoeae WHO S

Carbohydrate-active enzymes of this genome, by CAZy family (locus or protein name [GenBank protein]).
Taxonomy ID: 485
Lineage: cellular organisms; Bacteria; Pseudomonadati; Pseudomonadota; Betaproteobacteria; Neisseriales; Neisseriaceae; Neisseria
Glycoside Hydrolases (GH) in 11 proteins; GlycosylTransferases (GT) in 28 proteins; Carbohydrate Esterases (CE) in 1 proteins; Carbohydrate-Binding Modules (CBM) in 3 proteins

GH3 (1): WHOW_00146C (NagZ) [SBO60457.1]
GH23 (2): WHOW_02398C (SlT) [SBO76709.1]; WHOW_01228C [SBO67958.1]
GH23+CBM50+CBM50 (1): WHOW_00715C (MltD) [SBO64577.1]
GH65 (2): WHOW_01677C (fragment) [SBO72843.1]; WHOW_01678C (KojP) (fragment) [SBO72903.1]
GH102 (1): WHOW_01984 (MltA) [SBO74988.1]
GH103 (1): WHOW_00734 (MltB) [SBO64703.1]
GHnc (3): WHOW_PCO00016 [SBO77475.1]; WHOW_00912 [SBO65924.1]; WHOW_01938 [SBO74776.1]
GT2 (6): WHOW_01435 (LgtF) [SBO69361.1]; WHOW_02421 (Pgac_2) (fragment) [SBO76819.1]; WHOW_02422 (fragment) [SBO76824.1]; WHOW_02417 (KfoC) [SBO76800.1]; WHOW_01329 (Pgac_1) (fragment) [SBO68595.1]; WHOW_00288 (fragment) [SBO61603.1]
GT4 (9): WHOW_02315C [SBO76345.1]; WHOW_00092C (fragment) [SBO60044.1]; WHOW_00091C (fragment) [SBO60036.1]; WHOW_00514C (fragment) [SBO63291.1]; WHOW_00090C [SBO60029.1]; WHOW_01436 (MshA) [SBO69371.1]; WHOW_00513C (PimB) (fragment) [SBO63282.1]; WHOW_02332C (fragment) [SBO76417.1]; WHOW_02331C (MfpsA) (fragment) [SBO76411.1]
GT8 (2): WHOW_02419 (Lgtc_1) (fragment) [SBO76809.1]; WHOW_02420 (Lgtc_2) (fragment) [SBO76814.1]
GT9 (2): WHOW_02109C (RfaC) [SBO75493.1]; WHOW_01175C (RfaF) [SBO67607.1]
GT19 (1): WHOW_02291 (LpxB) [SBO76259.1]
GT25 (2): WHOW_02423 (Lex1_2) [SBO76828.1]; WHOW_02418 (Lex1_1) [SBO76805.1]
GT28 (1): WHOW_01637C (MurG) [SBO71369.1]
GT30 (1): WHOW_02129C (WaaA) [SBO75581.1]
GT51 (2): WHOW_01718 (MtgA) [SBO73702.1]; WHOW_00105 (MrcA) [SBO60128.1]
GT52 (1): WHOW_01282C (LsT) [SBO68276.1]
GT119 (1): WHOW_01638C (FtsW) [SBO71426.1]
CE11 (1): WHOW_01968 (LpxC) [SBO74921.1]
CBM50 (2): WHOW_02184C [SBO75787.1]; WHOW_01250C (NlpD) [SBO68080.1]